Ribosome - Terricaulis silvestris
KEGG pathway tsv03010
Organism: Terricaulis silvestris (Prokaryotes > Bacteria > Alphaproteobacteria > Terricaulis)
Genes are placed on KEGG's reference pathway by orthology. The organism may not use every step.
Class: Genetic Information Processing > Translation

Genes:
* DSM104635_01471: 16S ribosomal RNA [K01977]
* DSM104635_01474: 23S ribosomal RNA [K01980]
* DSM104635_01475: 5S ribosomal RNA [K01985]
* rpsA (DSM104635_03502): 30S ribosomal protein S1 [K02945]
* rpsB (DSM104635_02057): 30S ribosomal protein S2 [K02967]
* rpsC (DSM104635_01851): 30S ribosomal protein S3 [K02982]
* rpsD (DSM104635_02477): 30S ribosomal protein S4 [K02986]
* rpsE (DSM104635_01862): 30S ribosomal protein S5 [K02988]
* rpsF (DSM104635_02329): 30S ribosomal protein S6 [K02990]
* rpsG (DSM104635_03204): 30S ribosomal protein S7 [K02992]
* rpsH (DSM104635_01859): 30S ribosomal protein S8 [K02994]
* rpsI (DSM104635_02117): 30S ribosomal protein S9 [K02996]
* rpsJ (DSM104635_01844): 30S ribosomal protein S10 [K02946]
* rpsK (DSM104635_01870): 30S ribosomal protein S11 [K02948]
* rpsL (DSM104635_03205): 30S ribosomal protein S12 [K02950]
* rpsM (DSM104635_01869): 30S ribosomal protein S13 [K02952]
* rpsN (DSM104635_01858): 30S ribosomal protein S14 [K02954]
* rpsO (DSM104635_03965): 30S ribosomal protein S15 [K02956]
* rpsP (DSM104635_02205): 30S ribosomal protein S16 [K02959]
* rpsQ (DSM104635_01854): 30S ribosomal protein S17 [K02961]
* rpsR (DSM104635_02330): 30S ribosomal protein S18 [K02963]
* rpsS (DSM104635_01849): 30S ribosomal protein S19 [K02965]
* rpsT (DSM104635_04002): 30S ribosomal protein S20 [K02968]
* rplA (DSM104635_03179): 50S ribosomal protein L1 [K02863]
* rplB (DSM104635_01848): 50S ribosomal protein L2 [K02886]
* rplC (DSM104635_01845): 50S ribosomal protein L3 [K02906]
* rplD (DSM104635_01846): 50S ribosomal protein L4 [K02926]
* rplE (DSM104635_01857): 50S ribosomal protein L5 [K02931]
* rplF (DSM104635_01860): 50S ribosomal protein L6 [K02933]
* rplI (DSM104635_02331): 50S ribosomal protein L9 [K02939]
* rplJ (DSM104635_03170): 50S ribosomal protein L10 [K02864]
* rplK (DSM104635_03180): 50S ribosomal protein L11 [K02867]
* rplL (DSM104635_03169): 50S ribosomal protein L7/L12 [K02935]
* rplM (DSM104635_02118): 50S ribosomal protein L13 [K02871]
* rplN (DSM104635_01855): 50S ribosomal protein L14 [K02874]
* rplO (DSM104635_01864): 50S ribosomal protein L15 [K02876]
* rplP (DSM104635_01852): 50S ribosomal protein L16 [K02878]
* rplQ (DSM104635_01872): 50S ribosomal protein L17 [K02879]
* rplR (DSM104635_01861): 50S ribosomal protein L18 [K02881]
* rplS (DSM104635_02211): 50S ribosomal protein L19 [K02884]
* rplT (DSM104635_00768): 50S ribosomal protein L20 [K02887]
* rplU (DSM104635_00239): 50S ribosomal protein L21 [K02888]
* rplV (DSM104635_01850): 50S ribosomal protein L22 [K02890]
* rplW (DSM104635_01847): 50S ribosomal protein L23 [K02892]
* rplX (DSM104635_01856): 50S ribosomal protein L24 [K02895]
* rplY (DSM104635_00983): General stress protein CTC [K02897]
* rpmA (DSM104635_00240): 50S ribosomal protein L27 [K02899]
* rpmB (DSM104635_00037): 50S ribosomal protein L28 [K02902]
* rpmC (DSM104635_01853): 50S ribosomal protein L29 [K02904]
* rpmD (DSM104635_01863): 50S ribosomal protein L30 [K02907]
* rpmE (DSM104635_00948): 50S ribosomal protein L31 [K02909]
* rpmF (DSM104635_02023): 50S ribosomal protein L32 [K02911]
* rpmG (DSM104635_01447): 50S ribosomal protein L33 [K02913]
* rpmH (DSM104635_01259): 50S ribosomal protein L34 [K02914]
* rpmI (DSM104635_00767): 50S ribosomal protein L35 [K02916]
* rpmJ (DSM104635_00963): 50S ribosomal protein L36 [K02919]
